A KEGG organism pathway
Organism: Geobacillus zalihae (Prokaryotes > Bacteria > Bacilli > Geobacillus)
Genes are placed on KEGG's reference pathway by orthology. The organism may not use every step.

Reaction sequence 1:
1. D-Fructose 6-phosphate + D-Glyceraldehyde 3-phosphate <=> D-Erythrose 4-phosphate + D-Xylulose 5-phosphate (R01067, EC 2.2.1.1). Catalysed by transketolase: tkt (IC807_02280).
2. D-Erythrose 4-phosphate + D-Fructose 6-phosphate <=> Sedoheptulose 7-phosphate + D-Glyceraldehyde 3-phosphate. Sedoheptulose 7-phosphate + D-Glyceraldehyde 3-phosphate <=> D-Erythrose 4-phosphate + D-Fructose 6-phosphate (R08575, EC 2.2.1.2). Catalysed by transaldolase: fsa (IC807_12960).
3. Sedoheptulose 7-phosphate + D-Glyceraldehyde 3-phosphate <=> D-Ribose 5-phosphate + D-Xylulose 5-phosphate (R01641, EC 2.2.1.1). Catalysed by transketolase: tkt.
4. D-Xylulose 5-phosphate <=> D-Ribulose 5-phosphate. D-Ribulose 5-phosphate <=> D-Xylulose 5-phosphate (R01529, EC 5.1.3.1). Catalysed by ribulose-phosphate 3-epimerase: IC807_01495.
5. D-Ribulose 5-phosphate <=> D-Ribose 5-phosphate. D-Ribose 5-phosphate <=> D-Ribulose 5-phosphate (R01056, EC 5.3.1.6). Catalysed by ribose 5-phosphate isomerase B: rpiB (IC807_12885).

Reaction sequence 2:
1. D-Ribulose 5-phosphate + Formaldehyde <=> D-arabino-Hex-3-ulose 6-phosphate (R05338, EC 4.1.2.43). Catalysed by 3-hexulose-6-phosphate synthase: hxlA (IC807_06470).
2. D-arabino-Hex-3-ulose 6-phosphate <=> D-Fructose 6-phosphate (R05339, EC 5.3.1.27). Catalysed by 6-phospho-3-hexuloisomerase: hxlB (IC807_06465).
3. D-Fructose 6-phosphate => D-Fructose 1,6-bisphosphate. ATP + D-Fructose 6-phosphate <=> ADP + D-Fructose 1,6-bisphosphate (R00756, EC 2.7.1.11). Catalysed by 6-phosphofructokinase 1: pfkA (IC807_09915).
4. D-Fructose 1,6-bisphosphate <=> D-Glyceraldehyde 3-phosphate. D-Fructose 1,6-bisphosphate <=> Glycerone phosphate + D-Glyceraldehyde 3-phosphate (R01068, EC 4.1.2.13). Catalysed by fructose-bisphosphate aldolase, class II: IC807_12965.

Reaction sequence 3 (genes listed for only part of it):
1. beta-D-Glucose 6-phosphate => D-Glucono-1,5-lactone 6-phosphate. beta-D-Glucose 6-phosphate + NADP+ <=> D-Glucono-1,5-lactone 6-phosphate + NADPH + H+ (R02736, EC 1.1.1.363, 1.1.1.49). Catalysed by glucose-6-phosphate 1-dehydrogenase: IC807_06435, IC807_07775. Alternatively: beta-D-Glucose 6-phosphate + NAD+ <=> D-Glucono-1,5-lactone 6-phosphate + NADH + H+ (R10907, EC 1.1.1.363). Catalysed by glucose-6-phosphate 1-dehydrogenase: IC807_06435, IC807_07775.
2. D-Glucono-1,5-lactone 6-phosphate => 6-Phospho-D-gluconate. Reaction R02035. No gene is listed for this step.
3. 6-Phospho-D-gluconate => D-Ribulose 5-phosphate. 6-Phospho-D-gluconate + NADP+ <=> D-Ribulose 5-phosphate + CO2 + NADPH + H+ (R01528, EC 1.1.1.44). Catalysed by 6-phosphogluconate dehydrogenase: gnd (IC807_06430), gndA (IC807_07815). Alternatively: 6-Phospho-D-gluconate + NAD+ <=> D-Ribulose 5-phosphate + CO2 + NADH + H+ (R10221, EC 1.1.1.343). Catalysed by 6-phosphogluconate dehydrogenase: gnd, gndA.
4. D-Ribulose 5-phosphate <=> D-Xylulose 5-phosphate. Reaction R01529 (IC807_01495), as in step 4 of reaction sequence 1.
5. From the product of step 3: D-Ribulose 5-phosphate <=> D-Ribose 5-phosphate. Reaction R01056 (rpiB), as in step 5 of reaction sequence 1.
6. D-Ribose 5-phosphate + D-Xylulose 5-phosphate <=> Sedoheptulose 7-phosphate + D-Glyceraldehyde 3-phosphate. Reaction R01641 (tkt), as in step 3 of reaction sequence 1.
7. Sedoheptulose 7-phosphate + D-Glyceraldehyde 3-phosphate <=> D-Erythrose 4-phosphate + D-Fructose 6-phosphate. Reaction R08575 (fsa), as in step 2 of reaction sequence 1.
8. D-Erythrose 4-phosphate + D-Xylulose 5-phosphate <=> D-Fructose 6-phosphate + D-Glyceraldehyde 3-phosphate. Reaction R01067 (tkt), as in step 1 of reaction sequence 1.
9. D-Fructose 6-phosphate <=> alpha-D-Glucose 6-phosphate. alpha-D-Glucose 6-phosphate <=> D-Fructose 6-phosphate (R13199, EC 5.3.1.9). Catalysed by glucose-6-phosphate isomerase: IC807_06425, IC807_10785.
10. alpha-D-Glucose 6-phosphate <=> beta-D-Glucose 6-phosphate (R02739, EC 5.3.1.9). Catalysed by glucose-6-phosphate isomerase: IC807_06425, IC807_10785.

Further reactions:
- 2-Dehydro-3-deoxy-6-phospho-D-gluconate <=> D-Glyceraldehyde 3-phosphate + Pyruvate (R05605, EC 4.1.2.14). Catalysed by 2-dehydro-3-deoxyphosphogluconate aldolase / (4S)-4-hydroxy-2-oxoglutarate aldolase: IC807_05600.
- D-Ribose 5-phosphate <=> 5-Phospho-alpha-D-ribose 1-diphosphate. ATP + D-Ribose 5-phosphate <=> AMP + 5-Phospho-alpha-D-ribose 1-diphosphate (R01049, EC 2.7.6.1). Catalysed by ribose-phosphate pyrophosphokinase: IC807_13750.
- 2-Dehydro-3-deoxy-D-gluconate => 2-Dehydro-3-deoxy-6-phospho-D-gluconate. ATP + 2-Dehydro-3-deoxy-D-gluconate <=> ADP + 2-Dehydro-3-deoxy-6-phospho-D-gluconate (R01541, EC 2.7.1.45). Catalysed by 2-dehydro-3-deoxygluconokinase: IC807_05605.
- D-Fructose 1,6-bisphosphate => D-Fructose 6-phosphate. D-Fructose 1,6-bisphosphate + H2O <=> D-Fructose 6-phosphate + Orthophosphate (R00762, EC 3.1.3.11). Catalysed by fructose-1,6-bisphosphatase II: glpX (IC807_12950).
- alpha-D-Glucose 6-phosphate <=> beta-D-Fructose 6-phosphate (R02740, EC 5.3.1.9). Catalysed by glucose-6-phosphate isomerase: IC807_06425, IC807_10785.
- D-Gluconic acid => 6-Phospho-D-gluconate. ATP + D-Gluconic acid <=> ADP + 6-Phospho-D-gluconate (R01737, EC 2.7.1.12). Catalysed by gluconokinase: gntK (IC807_05885).
- D-Ribose <=> D-Ribose 5-phosphate. ATP + D-Ribose <=> ADP + D-Ribose 5-phosphate (R01051, EC 2.7.1.15). Catalysed by ribokinase: rbsK (IC807_12275).
- alpha-D-Ribose 1-phosphate <=> D-Ribose 5-phosphate (R01057, EC 5.4.2.2, 5.4.2.7). Catalysed by phosphoglucomutase: IC807_16390; phosphopentomutase: deoB (IC807_07680); phosphomannomutase / phosphoglucomutase: IC807_15510.
- 2-Deoxy-D-ribose 1-phosphate <=> 2-Deoxy-D-ribose 5-phosphate (R02749, EC 5.4.2.7). Catalysed by phosphopentomutase: deoB.
- 2-Deoxy-D-ribose 5-phosphate <=> D-Glyceraldehyde 3-phosphate. 2-Deoxy-D-ribose 5-phosphate <=> D-Glyceraldehyde 3-phosphate + Acetaldehyde (R01066, EC 4.1.2.4). Catalysed by deoxyribose-phosphate aldolase: deoC (IC807_08640).
- Deoxyribose <=> 2-Deoxy-D-ribose 5-phosphate. 2-Deoxy-D-ribose 5-phosphate + ADP <=> Deoxyribose + ATP (R02750, EC 2.7.1.15). Catalysed by ribokinase: rbsK.

Name of this pathway: Pentose phosphate pathway - Geobacillus zalihae
KEGG pathway gza00030
Class: Metabolism > Carbohydrate metabolism

Modules complete in this genome:
- Formaldehyde assimilation, ribulose monophosphate pathway (M00345)
- PRPP biosynthesis, ribose-5P => PRPP (M00005)
- Pentose phosphate pathway, non-oxidative phase, fructose-6P => ribose-5P (M00007)
